One subsystem of AGORA2 Megasphaera elsdenii DSM 20460, a genome-scale metabolic model of Megasphaera elsdenii DSM 20460, version 2.01: 156 reactions and 104 genes.
Reactions are grouped by the subsystem they have in other AGORA2 strains.

- ATP + H2O -> ADP + H+ + phosphate in the cytoplasm. Demand for ATP, Cytosolic, no gene assigned.
- -> DNA replication in the cytoplasm. DNA replication, encoded by g.28311.CDS.197 and g.28311.CDS.815 and (g.28311.CDS.218 or g.28311.CDS.81) and unknown gene and g.28311.CDS.1445 and unknown gene and (g.28311.CDS.1908 or g.28311.CDS.82 or g.28311.CDS.1482) and g.28311.CDS.856 and g.28311.CDS.1241 and g.28311.CDS.1124 and unknown gene and g.28311.CDS.327 and g.28311.CDS.1203 and unknown gene and g.28311.CDS.1528 and g.28311.CDS.896 and g.28311.CDS.308 and g.28311.CDS.587 and g.28311.CDS.3 and g.28311.CDS.2115 and g.28311.CDS.2083 and g.28311.CDS.166 and unknown gene.
- -> Protein biosynthesis in the cytoplasm. Protein biosynthesis, encoded by g.28311.CDS.122 and g.28311.CDS.1289 and g.28311.CDS.1418 and unknown gene and g.28311.CDS.987 and g.28311.CDS.1327 and g.28311.CDS.1433 and g.28311.CDS.1722 and g.28311.CDS.1650 and g.28311.CDS.1495 and unknown gene and g.28311.CDS.395 and g.28311.CDS.460 and g.28311.CDS.1669 and g.28311.CDS.1334 and g.28311.CDS.1293 and g.28311.CDS.1744 and g.28311.CDS.1578 and g.28311.CDS.341 and g.28311.CDS.2105 and unknown gene and g.28311.CDS.1845 and g.28311.CDS.1314 and g.28311.CDS.1915 and g.28311.CDS.1774 and unknown gene and g.28311.CDS.1103 and g.28311.CDS.2168 and g.28311.CDS.260 and g.28311.CDS.745 and g.28311.CDS.1081 and g.28311.CDS.606 and g.28311.CDS.156 and g.28311.CDS.379 and g.28311.CDS.73 and g.28311.CDS.1085 and g.28311.CDS.1831 and g.28311.CDS.1588 and g.28311.CDS.1114 and g.28311.CDS.1250 and g.28311.CDS.1209 and unknown gene and g.28311.CDS.848 and g.28311.CDS.1336 and g.28311.CDS.1450 and g.28311.CDS.1252 and g.28311.CDS.808 and g.28311.CDS.1145 and g.28311.CDS.33 and g.28311.CDS.1885 and g.28311.CDS.1240 and g.28311.CDS.1581 and g.28311.CDS.2016 and g.28311.CDS.1026 and g.28311.CDS.895 and g.28311.CDS.1053 and g.28311.CDS.1594 and g.28311.CDS.1516 and g.28311.CDS.2135 and g.28311.CDS.23 and g.28311.CDS.1866 and g.28311.CDS.374 and g.28311.CDS.1227 and g.28311.CDS.1738 and g.28311.CDS.870 and g.28311.CDS.148 and g.28311.CDS.1634 and g.28311.CDS.1301 and g.28311.CDS.456 and g.28311.CDS.780 and g.28311.CDS.983 and g.28311.CDS.552 and g.28311.CDS.1131 and g.28311.CDS.481 and g.28311.CDS.1843 and g.28311.CDS.960 and g.28311.CDS.1764.
- -> RNA transcription in the cytoplasm. RNA transcription, encoded by g.28311.CDS.1762 and g.28311.CDS.279 and g.28311.CDS.492 and unknown gene and g.28311.CDS.1540 and unknown gene and g.28311.CDS.541 and g.28311.CDS.1381 and g.28311.CDS.995 and g.28311.CDS.412 and g.28311.CDS.1146 and g.28311.CDS.1107 and g.28311.CDS.1861.
Boundary reactions, cytoplasm, leaves the system: 2-Oxobutanoate; 4-Hydroxy-benzyl alcohol; 5-deoxyribose; 5-Methylthio-D-ribose; S-Adenosyl-4-methylthio-2-oxobutanoate; glycolaldehyde; Hydroquinone; Sodium; Biotin; cardiolipin (tetraoctadecanoyl, n-C18:0); cardiolipin (14-methyl-hexadecanoyl, anteiso-C17); cardiolipin (15-methyl-hexadecanoyl, iso-C17); 5-Deoxyadenosine; KDO(2)-lipid IV(A) with laurate; teichuronic acid (GlcA + GalNac, 45 repeating unit); [ThiS protein].
Boundary reactions, extracellular, both ways: meso-2,6-Diaminoheptanedioate; 2-Demethylmenaquinone 8; 4-Amino-5-hydroxymethyl-2-methylpyrimidine; 5-Aminopentanoate; Valeric Acid; Acetate; N-acetyl-D-glucosamine; Adenine; Adenosylcobalamin; D-alanine; L-alanine; L-alanyl-L-aspartate; L-alanyl-L-glutamine; L-alanyl-L-glutamate; L-alanylglycine; L-alanyl-L-histidine; L-alanyl-L-leucine; L-alanyl-L-threonine; Arbutin; L-arginine; L-asparagine; L-aspartate; (R)-3-hydroxybutyrate; Biotin; Butyrate; calcium(2+); Cadmium; L-cysteinylglycine; Citrate; Chloride; Carbon dioxide; Co2+; chromate; cytosine; Cu2+; L-cysteine; laurate; Gemcitabine; 2,2-Difluorodeoxyuridine; 1,4-Dihydroxy-2-naphthoate; Fe2+; Fe3+; Formate; D-Fructose; Fumarate; galactitol; D-Glucosamine; D-glucose; D-gluconate; L-glutamine; L-glutamate; Glycine; Glycyl-L-asparagine; Glycyl-L-aspartate; Glycerol; Gly-Cys; Glycyl-L-glutamine; Glycyl-L-glutamate; Glycylleucine; Glycyl-L-methionine; Glycylphenylalanine; Glycylproline; Glycyl-L-tyrosine; Guanine; proton; Hydrogen; Water; Hydrogen sulfide; Hg2+; L-histidine; L-isoleucine; Isobutyrate, 2-Methylpropanoate; Isocaproate; Isovalerate, 3-Methylbutanoate; potassium; L-lactate; L-leucine; L-lysine; Maltose; D-Mannose; Melibiose; D-Methionine; L-methionine; L-methionyl-L-alanine; L-Methionine Sulfoxide; magnesium; Mn2+; D-Mannitol; Menaquinone 8; Sodium; Nicotinate; Ammonium; O2; octadecanoate (n-C18:0); Ornithine; Lead; p-Cresol; L-phenylalanine; Protoheme; hydrogenphosphate; Pimelate; (R)-Pantothenate; Propionate; Diphosphate; L-proline; Putrescine; Pyridoxal; Pyridoxine; Pyruvate; Ubiquinone-8; R406; R788 (Fostamatinib); Salicin; D-glucitol; D-serine; L-serine; Siroheme; sulfate; Spermidine; Succinate; Sucrose; Thiamin; L-threonine; Trehalose; L-tryptophan; thiosulfate(2-); tetradecanoate (n-C14:0); L-tyrosine; uracil; L-valine; Xanthine; Zinc.
Boundary reactions, cytoplasm, both ways: Produced biomass; Reduced glutathione; Sulfur; Thiocarboxy-[ThiS protein].

Genes: g.28311.CDS.197, g.28311.CDS.815, g.28311.CDS.218, g.28311.CDS.81, g.28311.CDS.1445, g.28311.CDS.1908, g.28311.CDS.82, g.28311.CDS.1482, g.28311.CDS.856, g.28311.CDS.1241, g.28311.CDS.1124, g.28311.CDS.327, g.28311.CDS.1203, g.28311.CDS.1528, g.28311.CDS.896, g.28311.CDS.308, g.28311.CDS.587, g.28311.CDS.3, g.28311.CDS.2115, g.28311.CDS.2083, g.28311.CDS.166, g.28311.CDS.122, g.28311.CDS.1289, g.28311.CDS.1418, g.28311.CDS.987, g.28311.CDS.1327, g.28311.CDS.1433, g.28311.CDS.1722, g.28311.CDS.1650, g.28311.CDS.1495, g.28311.CDS.395, g.28311.CDS.460, g.28311.CDS.1669, g.28311.CDS.1334, g.28311.CDS.1293, g.28311.CDS.1744, g.28311.CDS.1578, g.28311.CDS.341, g.28311.CDS.2105, g.28311.CDS.1845, g.28311.CDS.1314, g.28311.CDS.1915, g.28311.CDS.1774, g.28311.CDS.1103, g.28311.CDS.2168, g.28311.CDS.260, g.28311.CDS.745, g.28311.CDS.1081, g.28311.CDS.606, g.28311.CDS.156, g.28311.CDS.379, g.28311.CDS.73, g.28311.CDS.1085, g.28311.CDS.1831, g.28311.CDS.1588, g.28311.CDS.1114, g.28311.CDS.1250, g.28311.CDS.1209, g.28311.CDS.848, g.28311.CDS.1336, g.28311.CDS.1450, g.28311.CDS.1252, g.28311.CDS.808, g.28311.CDS.1145, g.28311.CDS.33, g.28311.CDS.1885, g.28311.CDS.1240, g.28311.CDS.1581, g.28311.CDS.2016, g.28311.CDS.1026, g.28311.CDS.895, g.28311.CDS.1053, g.28311.CDS.1594, g.28311.CDS.1516, g.28311.CDS.2135, g.28311.CDS.23, g.28311.CDS.1866, g.28311.CDS.374, g.28311.CDS.1227, g.28311.CDS.1738, g.28311.CDS.870, g.28311.CDS.148, g.28311.CDS.1634, g.28311.CDS.1301, g.28311.CDS.456, g.28311.CDS.780, g.28311.CDS.983, g.28311.CDS.552, g.28311.CDS.1131, g.28311.CDS.481, g.28311.CDS.1843, g.28311.CDS.960, g.28311.CDS.1764, g.28311.CDS.1762, g.28311.CDS.279, g.28311.CDS.492, g.28311.CDS.1540, g.28311.CDS.541, g.28311.CDS.1381, g.28311.CDS.995, g.28311.CDS.412, g.28311.CDS.1146, g.28311.CDS.1107, g.28311.CDS.1861

Subsystem: Exchange/demand reaction